A KEGG organism pathway
Organism: Staphylococcus shinii (Prokaryotes > Bacteria > Bacilli > Staphylococcus)
Derived from the reference map by orthology, which does not show that the pathway is active here.
Only part of this genome's gene assignments is listed here.

[Reactions]
- L-Aspartate => 4-Phospho-L-aspartate. ATP + L-Aspartate <=> ADP + 4-Phospho-L-aspartate (R00480, EC 2.7.2.4). Catalysed by aspartate kinase: JMB28_07700, JMB28_08090.
- Sulfate => Adenylyl sulfate. ATP + Sulfate <=> Diphosphate + Adenylyl sulfate (R00529, EC 2.7.7.4). Catalysed by sulfate adenylyltransferase: sat (JMB28_13330).
- Pyruvate + L-Aspartate 4-semialdehyde => (2S,4S)-4-Hydroxy-2,3,4,5-tetrahydrodipicolinate. L-Aspartate 4-semialdehyde + Pyruvate <=> (2S,4S)-4-Hydroxy-2,3,4,5-tetrahydrodipicolinate + H2O (R10147, EC 4.3.3.7). Catalysed by 4-hydroxy-tetrahydrodipicolinate synthase: JMB28_07690.
- (2S,4S)-4-Hydroxy-2,3,4,5-tetrahydrodipicolinate => 2,3,4,5-Tetrahydrodipicolinate. 2,3,4,5-Tetrahydrodipicolinate + NAD+ + H2O <=> (2S,4S)-4-Hydroxy-2,3,4,5-tetrahydrodipicolinate + NADH + H+ (R04198, EC 1.17.1.8). Catalysed by 4-hydroxy-tetrahydrodipicolinate reductase: JMB28_07685.
- (2S,4S)-4-Hydroxy-2,3,4,5-tetrahydrodipicolinate => 2,3,4,5-Tetrahydrodipicolinate. 2,3,4,5-Tetrahydrodipicolinate + NADP+ + H2O <=> (2S,4S)-4-Hydroxy-2,3,4,5-tetrahydrodipicolinate + NADPH + H+ (R04199, EC 1.17.1.8). Catalysed by 4-hydroxy-tetrahydrodipicolinate reductase: JMB28_07685.

[Other genes on the map]
- JMB28_07695: aspartate-semialdehyde dehydrogenase [K00133; EC 1.2.1.11]

The pathway described above: Monobactam biosynthesis - Staphylococcus shinii
KEGG pathway spsd00261
Class: Metabolism > Biosynthesis of other secondary metabolites
